1,4-dihydroxy-2-naphthoate biosynthesis in Polaribacter aquimarinus

Class: Quinol/quinone metabolism. Proteins placed by automatic annotation (unreviewed entries).

Sub-pathway: 1,4-dihydroxy-2-naphthoate from chorismate
Step 2 of 7: 2-succinyl-5-enolpyruvyl-6-hydroxy-3-cyclohexene-1-carboxylic-acid synthase (EC 2.2.1.9). Genes: menD (DIS07_09330, A0A2U2JAW8)
  isochorismate + 2-oxoglutarate + H(+) = 5-enolpyruvoyl-6-hydroxy-2-succinyl-cyclohex-3-ene-1-carboxylate + CO2 [RHEA:25593]
Step 6 of 7: 1,4-dihydroxy-2-naphthoyl-CoA synthase (EC 4.1.3.36). Genes: menB (DIS07_09315, A0A2U2JAQ5)
  2-succinylbenzoyl-CoA + H(+) = 1,4-dihydroxy-2-naphthoyl-CoA + H2O [RHEA:26562]
